Organism: Atopobium minutum 10063974. Proteins placed by automatic annotation (unreviewed entries).

Sub-pathway: D-fructose 6-phosphate from N-acetylneuraminate
Step 3 of 5: N-acylglucosamine-6-phosphate 2-epimerase (EC 5.1.3.9). Genes: HMPREF1091_01146 (N2BK94)
  an N-acyl-D-glucosamine 6-phosphate = an N-acyl-D-mannosamine 6-phosphate [RHEA:23932]
Step 5 of 5: glucosamine-6-phosphate deaminase (EC 3.5.99.6). Genes: nagB (HMPREF1091_00340, N2BLY9)
  alpha-D-glucosamine 6-phosphate + H2O = beta-D-fructose 6-phosphate + NH4(+) [RHEA:12172]

Pathway: N-acetylneuraminate degradation (amino-sugar metabolism) in Atopobium minutum 10063974.
